Sulfur metabolism - Mesorhizobium japonicum MAFF 303099
KEGG pathway mlo00920
Organism: Mesorhizobium japonicum MAFF 303099 (Prokaryotes > Bacteria > Alphaproteobacteria > Mesorhizobium)
The steps and any description are KEGG's general ones. This genome's genes are matched to them by orthology.
Class: Metabolism > Energy metabolism

[Cysteine biosynthesis, serine => cysteine (module M00021, complete in this genome)]
(1) L-Serine => O-Acetyl-L-serine. L-Serine + Acetyl-CoA <=> O-Acetyl-L-serine + CoA (R00586, EC 2.3.1.30). Catalysed by serine O-acetyltransferase: mlr0175.
(2) O-Acetyl-L-serine + Hydrogen sulfide => L-Cysteine. O-Acetyl-L-serine + Hydrogen sulfide <=> L-Cysteine + Acetate (R00897, EC 2.5.1.47). Catalysed by cysteine synthase: cysteine synthase (mll4616), mlr0353, mlr4651.

[Assimilatory sulfate reduction, sulfate => H2S (module M00176, partly present)]
(1) Sulfate <=> Adenylyl sulfate. ATP + Sulfate <=> Diphosphate + Adenylyl sulfate (R00529, EC 2.7.7.4). Catalysed by bifunctional enzyme CysN/CysC: mlr7576; sulfate adenylyltransferase subunit 2: mlr7575.
(2) Adenylyl sulfate => 3'-Phosphoadenylyl sulfate. ATP + Adenylyl sulfate <=> ADP + 3'-Phosphoadenylyl sulfate (R00509, EC 2.7.1.25). Catalysed by bifunctional enzyme CysN/CysC: mlr7576.
(3) 3'-Phosphoadenylyl sulfate => Sulfite. Thioredoxin + 3'-Phosphoadenylyl sulfate <=> Thioredoxin disulfide + Sulfite + Adenosine 3',5'-bisphosphate (R02021, EC 1.8.4.8). Catalysed by phosphoadenosine phosphosulfate reductase: mll3228.
(4) Sulfite <=> Hydrogen sulfide. Hydrogen sulfide + 3 NADP+ + 3 H2O <=> Sulfite + 3 NADPH + 3 H+ (R00858, EC 1.8.1.2). Catalysed by sulfite reductase (NADPH) hemoprotein beta-component: mll3230.

[Dimethylsulfoniopropionate (DMSP) degradation, demethylation pathway, DMSP => methanethiol (module M00990, partly present)]
(1) S,S-Dimethyl-beta-propiothetin => 3-(Methylthio)propanoate. Reaction R10333. No gene is listed for this step.
(2) 3-(Methylthio)propanoate => 3-(Methylthio)propanoyl-CoA. ATP + 3-(Methylthio)propanoate + CoA <=> AMP + Diphosphate + 3-(Methylthio)propanoyl-CoA (R10820, EC 6.2.1.44). Catalysed by 3-(methylthio)propionyl---CoA ligase: mlr7293, mlr7537.
(3) 3-(Methylthio)propanoyl-CoA => 3-(Methylthio)acryloyl-CoA. 3-(Methylthio)propanoyl-CoA + Acceptor <=> 3-(Methylthio)acryloyl-CoA + Reduced acceptor (R11130, EC 1.3.99.41). Catalysed by 3-(methylsulfanyl)propanoyl-CoA dehydrogenase: mlr5624, mlr6975, mlr7452.
(4) 3-(Methylthio)acryloyl-CoA => Methanethiol + Acetaldehyde. 3-(Methylthio)acryloyl-CoA + 2 H2O <=> Acetaldehyde + Methanethiol + CoA + CO2 (R10936, EC 4.2.1.155). Catalysed by (methylthio)acryloyl-CoA hydratase: mlr6976.

[Further reactions]
- S,S-Dimethyl-beta-propiothetin <=> Dimethyl sulfide + Acrylic acid (R02574, EC 4.4.1.3). Catalysed by dimethylpropiothetin dethiomethylase: mll1199.
- 3'-Phosphoadenylyl sulfate => Adenylyl sulfate. 3'-Phosphoadenylyl sulfate + H2O <=> Adenylyl sulfate + Orthophosphate (R00508, EC 3.1.3.7). Catalysed by 3'(2'), 5'-bisphosphate nucleotidase: mlr7577.
- O-Succinyl-L-homoserine + Hydrogen sulfide => Succinate + L-Homocysteine. O-Succinyl-L-homoserine + Hydrogen sulfide <=> L-Homocysteine + Succinate (R01288, EC 2.5.1.-). Catalysed by O-succinylhomoserine sulfhydrylase: mll5651.
- Hydrogen sulfide => Polysulfide. n Hydrogen sulfide + n Quinone <=> Polysulfide + n Hydroquinone (R10152, EC 1.8.5.4). Catalysed by sulfide:quinone oxidoreductase: mll2431.
- Sulfite => Sulfate. Sulfite + Quinone + H2O <=> Sulfate + Hydroquinone (R11487, EC 1.8.5.6). Catalysed by sulfite dehydrogenase (quinone) subunit SoeA: mll5614; sulfite dehydrogenase (quinone) subunit SoeB: mll5613; sulfite dehydrogenase (quinone) subunit SoeC: mll5612.
- Thiosulfate => Sulfite. Thiosulfate + Cyanide ion <=> Sulfite + Thiocyanate (R01931, EC 2.8.1.1). Catalysed by thiosulfate/3-mercaptopyruvate sulfurtransferase: mlr0355.
- L-Homoserine => O-Succinyl-L-homoserine. Succinyl-CoA + L-Homoserine <=> CoA + O-Succinyl-L-homoserine (R01777, EC 2.3.1.46). Catalysed by homoserine O-acetyltransferase/O-succinyltransferase: mlr3538.
- Alkanesulfonate => Sulfite. Alkanesulfonate + Reduced FMN + Oxygen <=> Aldehyde + FMN + Sulfite + H2O (R07210, EC 1.14.14.5). Catalysed by FMN reductase: NADH-dependent FMN reductase (mlr5227); alkanesulfonate monooxygenase: mll4170, mll4558, methanesulfonate sulfonatase (mlr5216).
- Dimethyl sulfone => Methanesulfonic acid. Dimethyl sulfone + 2 Reduced FMN + 2 Oxygen <=> Methanesulfonic acid + Formaldehyde + 2 FMN + 2 H2O (R10203, EC 1.14.14.35). Catalysed by dimethylsulfone monooxygenase: mlr5218.
- Methanesulfonic acid => Sulfite. Methanesulfonic acid + Reduced FMN + Oxygen <=> FMN + Sulfite + H2O + Formaldehyde (R10206, EC 1.14.14.34, 1.14.14.5). Catalysed by FMN reductase: NADH-dependent FMN reductase; alkanesulfonate monooxygenase: mll4170, mll4558, methanesulfonate sulfonatase.

[Other genes on the map]
- mlr1672: sulfate-binding protein of ABC transporter [K02048]
- mlr1666: sulfate binding protein of ABC transporter [K23163]
- mlr1667: permease protein of sulfate ABC transporter [K02046]
- mlr1668: permease protein of sulfate ABC transporter [K02047]
- mlr1669: ATP-binding protein of sulfate ABC transporter [K02045; EC 7.3.2.3]
- mlr4517: taurine transport system periplasmic protein [K15551]
- mlr4519: taurine transport system permease protein [K15552]
- mlr4518: taurine transport system ATP-binding protein [K10831; EC 7.6.2.7]
- mll4559: aliphatic sulfonate binding protein [K15553]
- mll6979: ABC transporter, periplasmic substrate-binding protein [K15553]
- mll9181: unknown protein [K15553]
- mlr7949: ABC transporter, substrate-binding protein [K15553]
- mll4557: aliphatic sulfonate transport membrane component [K15554]
- mll6977: ABC transporter, permease protein [K15554]
- mll9180: permease of ABC transporter [K15554]
- mlr7951: ABC transporter, permease [K15554]
- mll4555: aliphatic sulfonate transport ATP-binding protein [K15555; EC 7.6.2.14]
- mll6978: ABC-transport protein, ATP-binding protein [K15555; EC 7.6.2.14]
- mll9179: ABC transporter ATP-binding subunit [K15555; EC 7.6.2.14]
- mlr7950: ABC transporter, ATP-binding protein [K15555; EC 7.6.2.14]

[Modules complete in this genome]
- Cysteine biosynthesis, serine => cysteine (M00021)
